Predicted complex PRKN-SRSF8
Organism: Homo sapiens
Complex Portal accession: CPX-19064

Components:
- PRKN (E3 ubiquitin-protein ligase parkin, UniProt O60260)
- SRSF8 (Serine/arginine-rich splicing factor 8, UniProt Q9BRL6)

hu.MAP: huMAP3_02311.1
Evidence: machine learning method evidence used in automatic assertion (ECO:0008004)